EMBL GEMs Geodermatophilus telluris DSM 45421: Reactions with no subsystem
Organism: Geodermatophilus telluris DSM 45421
19 reactions and 11 genes.

- NAD+ + 1-Propanol <-> H+ + NADH + Propanal in the cytosol. Alcohol dehydrogenase (propanol) (EC 1.1.1.202), encoded by WP_091363589.1 or WP_091363986.1.
- L-Homocysteine + L-Serine -> H2O + L Cystathionine in the cytosol. Cystathionine b synthase, no gene assigned.
- H2O + L Cystathionine -> 2-Oxobutanoate + L-Cysteine + Ammonium in the cytosol. Cystathionine g lyase, encoded by WP_091362393.1.
- L-Cysteine + H+ + NADPH -> L-Alanine + Hydrogen sulfide + NADP+ in the cytosol. Cysteine lyase (nadph), encoded by WP_091364048.1.
- 0.000215957 10-Formyltetrahydrofolate + 0.497466 L-Alanine + 0.000215957 S-Adenosyl-L-methionine + 0.286451 L-Arginine + 0.233442 L-Asparagine + 0.233442 L-Aspartate + 52.4155 ATP + 0.00504062 Calcium + 0.00504062 Chloride + 0.000557809 CoA + 9.68419e-05 Co2+ + 0.129292 CTP + 0.000686609 Cu2+ + 0.0886878 L-Cysteine + 0.0253397 DATP + 0.0261638 DCTP + 0.0261638 DGTP + 0.0253397 DTTP + 0.000215957 FAD + 0.00650293 Fe2+ + 0.00756142 Fe3+ + 0.254849 L-Glutamine + 0.254849 L-Glutamate + 0.59329 Glycine + 0.208303 GTP + 47.0666 H2O + 0.0917461 L-Histidine + 0.281354 L-Isoleucine + 0.189029 Potassium + 0.436303 L-Leucine + 0.332324 L-Lysine + 0.148832 L-Methionine + 0.00840103 Magnesium + 0.000215957 5,10-Methylenetetrahydrofolate + 0.000669178 Mn2+ + 9.68419e-05 Menaquinol 8 + 0.00177318 NAD+ + 0.000432883 NADP+ + 0.179414 L-Phenylalanine + 0.214074 L-Proline + 0.000215957 Pyridoxal 5'-phosphate + 0.000215957 Riboflavin + 0.208977 L-Serine + 0.004201 Sulfate + 0.000215957 5,6,7,8-Tetrahydrofolate + 0.000215957 Thiamine diphosphate + 0.245675 L-Threonine + 0.0550478 L-Tryptophan + 0.133541 L-Tyrosine + 0.0968419 Undecaprenyl-diphospho-N-acetylmuramoyl-(N-acetylglucosamine)-L-ala-D-glu-meso-2,6-diaminopimeloyl-D-ala-D-ala + 0.139553 UTP + 0.409798 L-Valine + 0.000330231 Zinc -> 52.2462 ADP + 52.2462 H+ + 52.242 Phosphate + 0.749462 Diphosphate in the cytosol. Biomass reaction, no gene assigned.
- (S)-3-Hydroxydodecanoyl-CoA <-> H2O + Trans Dodec 2 enoyl CoA in the cytosol. 3 hydroxyacyl CoA dehydratase  3 hydroxydodecanoyl CoA, encoded by WP_091367786.1.
- Reduced FMN + NADP+ -> FMN + H+ + NADPH in the cytosol. NAD(P)H-flavin oxidoreductase (EC 1.5.1.39), no gene assigned.
- Acetoacetyl-CoA + H+ + NADH <-> NAD+ + S 3 Hydroxybutyryl CoA in the cytosol. 3 hydroxyacyl CoA dehydrogenase  acetoacetyl CoA, encoded by WP_091362454.1.
- S 3 Hydroxybutyryl CoA <-> Crotonoyl-CoA + H2O in the cytosol. 3 hydroxyacyl CoA dehydratase  3 hydroxybutanoyl CoA, encoded by WP_091367786.1.
- (S)-2-Acetolactate + H+ + NADPH -> (R)-2,3-Dihydroxy-3-methylbutanoate + NADP+ in the cytosol. Acetohydroxy acid isomeroreductase (EC 1.1.1.86), encoded by WP_091362417.1.
- 3-Oxohexanoyl-CoA + CoA -> Acetyl-CoA + Butanoyl-CoA in the cytosol. 3-ketoacyl-CoA thiolase (EC 2.3.1.9), encoded by WP_091365030.1 or WP_091365997.1.
- Acetoacetyl-CoA + Acetyl-CoA + H2O -> CoA + H+ + Hydroxymethylglutaryl CoA in the cytosol. Hydroxymethylglutaryl CoA synthase (ir) (EC 2.3.3.10), no gene assigned.
- 3-Oxooctanoyl-CoA + CoA -> Acetyl-CoA + Hexanoyl-CoA (n-C6:0CoA) in the cytosol. 3-ketoacyl-CoA thiolase (EC 2.3.1.9), encoded by WP_091365030.1 or WP_091365997.1.
- 3-Oxodecanoyl-CoA + CoA -> Acetyl-CoA + Octanoyl-CoA (n-C8:0CoA) in the cytosol. 3-ketoacyl-CoA thiolase (EC 2.3.1.9), encoded by WP_091365030.1 or WP_091365997.1.
- 3-Oxododecanoyl-CoA + CoA -> Acetyl-CoA + Decanoyl-CoA (n-C10:0CoA) in the cytosol. 3-ketoacyl-CoA thiolase (EC 2.3.1.9), encoded by WP_091365030.1 or WP_091365997.1.
- 3-Oxotetradecanoyl-CoA + CoA -> Acetyl-CoA + Dodecanoyl-CoA (n-C12:0CoA) in the cytosol. 3-ketoacyl-CoA thiolase (EC 2.3.1.9), encoded by WP_091365030.1 or WP_091365997.1.
- 3-Oxohexadecanoyl-CoA + CoA -> Acetyl-CoA + Tetradecanoyl-CoA (n-C14:0CoA) in the cytosol. 3-ketoacyl-CoA thiolase (EC 2.3.1.9), encoded by WP_091365030.1 or WP_091365997.1.
- 3-Phospho-D-glycerate <-> D-Glycerate 2-phosphate in the cytosol. Phosphoglycerate mutase (EC 5.4.2.12), encoded by WP_091366831.1.
- D-Glucose 6-phosphate + H2O -> D-Glucose + Phosphate in the cytosol. PPGKr (EC 3.1.3.9), encoded by WP_091366030.1.

Genes: WP_091363589.1, WP_091363986.1, WP_091364048.1, WP_091362393.1, WP_091367786.1, WP_091362454.1, WP_091362417.1, WP_091365030.1, WP_091365997.1, WP_091366831.1, WP_091366030.1